EIF5A hypusination in Aspergillus bombycis

Class: Protein modification. Proteins placed by automatic annotation (unreviewed entries).

Member: deoxyhypusine monooxygenase (EC 1.14.99.29). Genes: LIA1 (ABOM_005298, A0A1F8A3N0)
  [eIF5A protein]-deoxyhypusine + AH2 + O2 = [eIF5A protein]-hypusine + A + H2O [RHEA:14101]
